A KEGG organism pathway
Organism: Candidatus Minimicrobia vallesae (Prokaryotes > Bacteria > Bacteria incertae sedis > Minimicrobia)
Projected from a reference pathway through KEGG orthologs, so not all of it need apply to this organism.
Only part of this genome's gene assignments is listed here.

## Reactions
  Ammonia <=> Carbamoyl phosphate. ATP + Ammonia + HCO3- <=> ADP + Carbamoyl phosphate + H2O (R00150, EC 2.7.2.2). Catalysed by carbamate kinase: arcC (KOY49_04380).

The pathway described above: Arginine biosynthesis - Candidatus Minimicrobia vallesae
KEGG pathway mvl00220
Class: Metabolism > Amino acid metabolism
